CTP biosynthesis via de novo pathway in Deinococcus deserti VCD115

Class: Pyrimidine metabolism. Proteins placed by automatic annotation (unreviewed entries).

Sub-pathway: UDP from UMP (UMPK route)
Step 1 of 1: UMP kinase (EC 2.7.4.22). Genes: pyrH (Deide_13200, C1CVP0)
  UMP + ATP = UDP + ADP [RHEA:24400]
